Plant reproduction > gametogenesis > male gametophyt > exine formation > sporopollenin export
Solanum tuberosum, MapMan bin assignment (Mercator4 v7, UniTato)

Identifier: 28.1.1.10.9
Parent bin: Plant reproduction > gametogenesis > male gametophyt > exine formation
Child terms with annotated genes: Plant reproduction > gametogenesis > male gametophyt > exine formation > sporopollenin export > sporopollenin export factor *(IEF) (1)

Plant reproduction > gametogenesis > male gametophyt > exine formation > sporopollenin export > sporopollenin export factor *(IEF) (1):
Soltu.DM.07G013680
